One subsystem of EMBL GEMs Alkalispirochaeta odontotermitis JC202, a genome-scale metabolic model of Alkalispirochaeta odontotermitis JC202: 3 reactions and 1 gene.
The model file names no subsystems; reactions are grouped by the subsystem or pathway that their identifiers have in BiGG, VMH, KEGG or MetaCyc, so a group may be only a fragment of its pathway.

reaction | equation | compartment | EC | gene rule | PMID
Dihydropyrimidinase (5,6-dihydrouracil) | 5,6-dihydrouracil + H2O → H+ + N-Carbamoyl-beta-alanine | cytosol | 3.5.2.2 | - | -
B-ureidopropionase | 2 H+ + H2O + N-Carbamoyl-beta-alanine → Beta-Alanine + CO2 + Ammonium | cytosol | 3.5.1.6 | WP_037561878.1 | -
Dihydrouracil dehydrogenase (NADP) | 5,6-dihydrouracil + Nicotinamide adenine dinucleotide phosphate ⇌ H+ + Nicotinamide adenine dinucleotide phosphate - reduced + Uracil | cytosol | 1.3.1.2 | - | -

Subsystem: Pyrimidine catabolism